Organism: Aspergillus heteromorphus CBS 117.55. Proteins placed by automatic annotation (unreviewed entries).

Sub-pathway: L-homocysteine from S-adenosyl-L-homocysteine
Step 1 of 1: adenosylhomocysteinase (EC 3.13.2.1). Genes: BO70DRAFT_362349 (A0A317W771)
  S-adenosyl-L-homocysteine + H2O = L-homocysteine + adenosine [RHEA:21708]

Pathway: L-homocysteine biosynthesis (amino-acid biosynthesis) in Aspergillus heteromorphus CBS 117.55.
